A KEGG organism pathway
Organism: Sorangium sp. So ce836 (Prokaryotes > Bacteria > Myxococcota > Sorangium)
Genes are placed on KEGG's reference pathway by orthology. The organism may not use every step.
Only part of this genome's gene assignments is listed here.

Reaction sequence 1 (genes listed for only part of it)
1) GTP => Formamidopyrimidine nucleoside triphosphate. GTP + H2O <=> Formamidopyrimidine nucleoside triphosphate (R00428, EC 3.5.4.16). Catalysed by GTP cyclohydrolase IA: folE_1 (NQZ70_04448), folE_2 (NQZ70_06708), folE_3 (NQZ70_10641).
2) Formamidopyrimidine nucleoside triphosphate => 2,5-Diaminopyrimidine nucleoside triphosphate. Formamidopyrimidine nucleoside triphosphate + H2O <=> 2,5-Diaminopyrimidine nucleoside triphosphate + Formate (R05046, EC 3.5.4.16). Catalysed by GTP cyclohydrolase IA: folE_1, folE_2, folE_3.
3) 2,5-Diaminopyrimidine nucleoside triphosphate <=> 2,5-Diamino-6-(5'-triphosphoryl-3',4'-trihydroxy-2'-oxopentyl)-amino-4-oxopyrimidine (R05048, EC 3.5.4.16). Catalysed by GTP cyclohydrolase IA: folE_1, folE_2, folE_3.
4) 2,5-Diamino-6-(5'-triphosphoryl-3',4'-trihydroxy-2'-oxopentyl)-amino-4-oxopyrimidine => 7,8-Dihydroneopterin 3'-triphosphate. 7,8-Dihydroneopterin 3'-triphosphate + H2O <=> 2,5-Diamino-6-(5'-triphosphoryl-3',4'-trihydroxy-2'-oxopentyl)-amino-4-oxopyrimidine (R04639, EC 3.5.4.16). Catalysed by GTP cyclohydrolase IA: folE_1, folE_2, folE_3.
5) 7,8-Dihydroneopterin 3'-triphosphate => Dihydroneopterin phosphate. Reaction R04638.
6) Dihydroneopterin phosphate => 7,8-Dihydroneopterin. Reaction R04621.
  Alternative to steps 5-6: 7,8-Dihydroneopterin 3'-triphosphate => 7,8-Dihydroneopterin. 7,8-Dihydroneopterin 3'-triphosphate + 3 H2O <=> 7,8-Dihydroneopterin + 3 Orthophosphate (R04620, EC 3.1.3.1). Catalysed by alkaline phosphatase D: NQZ70_01168, NQZ70_09426.
7) 7,8-Dihydroneopterin => 6-(Hydroxymethyl)-7,8-dihydropterin. 7,8-Dihydroneopterin <=> Glycolaldehyde + 6-(Hydroxymethyl)-7,8-dihydropterin (R03504, EC 4.1.2.25). Catalysed by 7,8-dihydroneopterin aldolase/epimerase/oxygenase: folB (NQZ70_08538).
8) 6-(Hydroxymethyl)-7,8-dihydropterin => 6-Hydroxymethyl-7,8-dihydropterin diphosphate. ATP + 6-(Hydroxymethyl)-7,8-dihydropterin <=> AMP + 6-Hydroxymethyl-7,8-dihydropterin diphosphate (R03503, EC 2.7.6.3). Catalysed by 2-amino-4-hydroxy-6-hydroxymethyldihydropteridine diphosphokinase: folK (NQZ70_04442), sulD (NQZ70_08924).
9) From the product of step 7: 6-(Hydroxymethyl)-7,8-dihydropterin => Dihydropteroate. 6-(Hydroxymethyl)-7,8-dihydropterin + 4-Aminobenzoate <=> Dihydropteroate + H2O (R03066, EC 2.5.1.15). Catalysed by dihydropteroate synthase: folP (NQZ70_08984).
10) From the product of step 8: 6-Hydroxymethyl-7,8-dihydropterin diphosphate => Dihydropteroate. 6-Hydroxymethyl-7,8-dihydropterin diphosphate + 4-Aminobenzoate <=> Diphosphate + Dihydropteroate (R03067, EC 2.5.1.15). Catalysed by dihydropteroate synthase: folP.
11) Dihydropteroate => Dihydrofolate. Reaction R02237.
12) Dihydrofolate <=> Tetrahydrofolate. Reaction R00936 or R00939.

Further reactions
  GTP => 2,5-Diamino-6-(5-phospho-D-ribosylamino)pyrimidin-4(3H)-one. GTP + 4 H2O <=> Formate + 2,5-Diamino-6-(5-phospho-D-ribosylamino)pyrimidin-4(3H)-one + 2 Orthophosphate (R00425, EC 3.5.4.25). Catalysed by GTP cyclohydrolase II: ribA_2 (NQZ70_06710), ribA_3 (NQZ70_06793); 3,4-dihydroxy 2-butanone 4-phosphate synthase / GTP cyclohydrolase II: ribB (NQZ70_02772), ribA_1 (NQZ70_06136), ribBA (NQZ70_08622).
  7,8-Dihydroneopterin 3'-triphosphate => 6-Carboxy-5,6,7,8-tetrahydropterin. 7,8-Dihydroneopterin 3'-triphosphate + H2O <=> 6-Carboxy-5,6,7,8-tetrahydropterin + Acetaldehyde + Triphosphate (R09959, EC 4.1.2.50). Catalysed by 6-pyruvoyltetrahydropterin/6-carboxytetrahydropterin synthase: NQZ70_04447, queD_1 (NQZ70_06707), queD_3 (NQZ70_09454).
  7,8-Dihydroneopterin 3'-triphosphate => 6-Pyruvoyltetrahydropterin. 7,8-Dihydroneopterin 3'-triphosphate <=> 6-Pyruvoyltetrahydropterin + Triphosphate (R04286, EC 4.2.3.12). Catalysed by 6-pyruvoyltetrahydropterin/6-carboxytetrahydropterin synthase: NQZ70_04447, queD_1, queD_3.
  GTP => (8S)-3',8-Cyclo-7,8-dihydroguanosine 5'-triphosphate. GTP + S-Adenosyl-L-methionine + Reduced acceptor <=> (8S)-3',8-Cyclo-7,8-dihydroguanosine 5'-triphosphate + 5'-Deoxyadenosine + L-Methionine + Acceptor (R09394, EC 4.1.99.22). Catalysed by GTP 3',8-cyclase: moaA_3 (NQZ70_03743).
  (8S)-3',8-Cyclo-7,8-dihydroguanosine 5'-triphosphate => Precursor Z. (8S)-3',8-Cyclo-7,8-dihydroguanosine 5'-triphosphate + H2O <=> Precursor Z + Diphosphate (R11372, EC 4.6.1.17). Catalysed by cyclic pyranopterin monophosphate synthase: moaC2 (NQZ70_03744).
  Molybdopterin => Adenylated molybdopterin. ATP + Molybdopterin <=> Diphosphate + Adenylated molybdopterin (R09726, EC 2.7.7.75). Catalysed by molybdopterin adenylyltransferase: moaB (NQZ70_03026).
  7,8-Dihydroneopterin => 7,8-Dihydroxanthopterin. 7,8-Dihydroneopterin + Oxygen <=> 7,8-Dihydroxanthopterin + Formate + Glycolaldehyde (R11037, EC 1.13.11.81). Catalysed by 7,8-dihydroneopterin aldolase/epimerase/oxygenase: folB.
  7,8-Dihydroneopterin <=> 7,8-Dihydromonapterin (R11073, EC 5.1.99.8). Catalysed by 7,8-dihydroneopterin aldolase/epimerase/oxygenase: folB.

Name of this pathway: Folate biosynthesis - Sorangium sp. So ce836
KEGG pathway sorg00790
Class: Metabolism > Metabolism of cofactors and vitamins
